# Aminoacyl-tRNA biosynthesis - Merops nubicus (carmine bee-eater)
KEGG pathway mnb00970
Organism: Merops nubicus (carmine bee-eater) (Eukaryotes > Animals > Birds > other Telluraves)
Genes are placed on KEGG's reference pathway by orthology. The organism may not use every step.
Class: Genetic Information Processing > Translation

Reactions
- L-Tyrosine => L-Tyrosyl-tRNA(Tyr). ATP + L-Tyrosine + tRNA(Tyr) <=> AMP + Diphosphate + L-Tyrosyl-tRNA(Tyr) (R02918, EC 6.1.1.1). Catalysed by tyrosyl-tRNA synthetase: YARS2 (103770342), YARS1 (103772439).
- L-Alanine => L-Alanyl-tRNA. ATP + L-Alanine + tRNA(Ala) <=> AMP + Diphosphate + L-Alanyl-tRNA (R03038, EC 6.1.1.7). Catalysed by alanyl-tRNA synthetase: AARS1 (103772512), AARS2 (103782132).
- L-Arginine => L-Arginyl-tRNA(Arg). ATP + L-Arginine + tRNA(Arg) <=> AMP + Diphosphate + L-Arginyl-tRNA(Arg) (R03646, EC 6.1.1.19). Catalysed by arginyl-tRNA synthetase: RARS2 (103774415), RARS1 (103774526).
- L-Asparagine => L-Asparaginyl-tRNA(Asn). ATP + L-Asparagine + tRNA(Asn) <=> AMP + Diphosphate + L-Asparaginyl-tRNA(Asn) (R03648, EC 6.1.1.22). Catalysed by asparaginyl-tRNA synthetase: NARS2 (103770122), NARS1 (103776112).
- L-Asparaginyl-tRNA(Asn) => L-Aspartyl-tRNA(Asn). L-Asparaginyl-tRNA(Asn) + L-Glutamate + Orthophosphate + ADP <=> L-Aspartyl-tRNA(Asn) + L-Glutamine + ATP + H2O (R04212, EC 6.3.5.6). Catalysed by aspartyl-tRNA(Asn)/glutamyl-tRNA(Gln) amidotransferase subunit A: QRSL1 (103773332); aspartyl-tRNA(Asn)/glutamyl-tRNA(Gln) amidotransferase subunit B: GATB (103769520); aspartyl-tRNA(Asn)/glutamyl-tRNA(Gln) amidotransferase subunit C: GATC (103771713).
- L-Cysteine => L-Cysteinyl-tRNA(Cys). ATP + L-Cysteine + tRNA(Cys) <=> AMP + Diphosphate + L-Cysteinyl-tRNA(Cys) (R03650, EC 6.1.1.16). Catalysed by cysteinyl-tRNA synthetase: CARS2 (103775884), CARS1 (103777424).
- Glutaminyl-tRNA => L-Glutamyl-tRNA(Gln). Glutaminyl-tRNA + L-Glutamate + Orthophosphate + ADP <=> L-Glutamyl-tRNA(Gln) + L-Glutamine + ATP + H2O (R03905, EC 6.3.5.7). Catalysed by aspartyl-tRNA(Asn)/glutamyl-tRNA(Gln) amidotransferase subunit A: QRSL1; aspartyl-tRNA(Asn)/glutamyl-tRNA(Gln) amidotransferase subunit B: GATB; aspartyl-tRNA(Asn)/glutamyl-tRNA(Gln) amidotransferase subunit C: GATC.
- L-Isoleucine => L-Isoleucyl-tRNA(Ile). ATP + L-Isoleucine + tRNA(Ile) <=> AMP + Diphosphate + L-Isoleucyl-tRNA(Ile) (R03656, EC 6.1.1.5). Catalysed by isoleucyl-tRNA synthetase: IARS2 (103768929), IARS1 (103771107).
- L-Leucine => L-Leucyl-tRNA. ATP + L-Leucine + tRNA(Leu) <=> AMP + Diphosphate + L-Leucyl-tRNA (R03657, EC 6.1.1.4). Catalysed by leucyl-tRNA synthetase: LARS2 (103770997), LARS1 (103777730).
- L-Lysine => L-Lysyl-tRNA. ATP + L-Lysine + tRNA(Lys) <=> AMP + Diphosphate + L-Lysyl-tRNA (R03658, EC 6.1.1.6). Catalysed by lysyl-tRNA synthetase, class II: KARS1 (103768773).
- L-Methionine => L-Methionyl-tRNA. ATP + L-Methionine + tRNA(Met) <=> AMP + Diphosphate + L-Methionyl-tRNA (R03659, EC 6.1.1.10). Catalysed by methionyl-tRNA synthetase: MARS1 (103772098).
- L-Methionyl-tRNA + 10-Formyltetrahydrofolate <=> Tetrahydrofolate + N-Formylmethionyl-tRNA (R03940, EC 2.1.2.9). Catalysed by methionyl-tRNA formyltransferase: MTFMT (103770316).
- L-Phenylalanine => L-Phenylalanyl-tRNA(Phe). ATP + L-Phenylalanine + tRNA(Phe) <=> AMP + Diphosphate + L-Phenylalanyl-tRNA(Phe) (R03660, EC 6.1.1.20). Catalysed by phenylalanyl-tRNA synthetase alpha chain: FARS2 (103776738); phenylalanyl-tRNA synthetase beta chain: FARSB (103777927).
- L-Proline => L-Prolyl-tRNA(Pro). ATP + L-Proline + tRNA(Pro) <=> AMP + Diphosphate + L-Prolyl-tRNA(Pro) (R03661, EC 6.1.1.15). Catalysed by bifunctional glutamyl/prolyl-tRNA synthetase: EPRS1 (103774877).
- L-Threonine => L-Threonyl-tRNA(Thr). ATP + L-Threonine + tRNA(Thr) <=> AMP + Diphosphate + L-Threonyl-tRNA(Thr) (R03663, EC 6.1.1.3). Catalysed by threonyl-tRNA synthetase: TARS1 (103769355), 103776674.
- L-Tryptophan => L-Tryptophanyl-tRNA(Trp). ATP + L-Tryptophan + tRNA(Trp) <=> AMP + Diphosphate + L-Tryptophanyl-tRNA(Trp) (R03664, EC 6.1.1.2). Catalysed by tryptophanyl-tRNA synthetase: WARS1 (103768146), WARS2 (103769794).
- L-Aspartate => L-Aspartyl-tRNA(Asp). tRNA(Asp) + L-Aspartate + ATP <=> L-Aspartyl-tRNA(Asp) + Diphosphate + AMP (R05577, EC 6.1.1.12). Catalysed by aspartyl-tRNA synthetase: DARS2 (103771707); aspartyl-tRNA synthetase: DARS1 (103770171).
- L-Glutamate => L-Glutamyl-tRNA(Glu). tRNA(Glu) + L-Glutamate + ATP <=> L-Glutamyl-tRNA(Glu) + Diphosphate + AMP (R05578, EC 6.1.1.17). Catalysed by glutamyl-tRNA synthetase: EARS2 (103772278); bifunctional glutamyl/prolyl-tRNA synthetase: EPRS1.
- L-Seryl-tRNA(Sec) => O-Phosphoseryl-tRNA(Sec). L-Seryl-tRNA(Sec) + ATP <=> O-Phosphoseryl-tRNA(Sec) + ADP (R08223, EC 2.7.1.164). Catalysed by O-phosphoseryl-tRNA(Sec) kinase: PSTK (103772849).
